# Cell cycle organisation > cell cycle control > cyclin-dependent regulation

Organism: Actinidia chinensis
Source: MapMan bin assignment (PLAZA 5.0)

Cell cycle organisation > cell cycle control > cyclin-dependent regulation > cyclin activities (64):
- Actinidia00361
- Actinidia00420
- Actinidia00753
- Actinidia00848
- Actinidia01079
- Actinidia01788
- Actinidia03321
- Actinidia03420
- Actinidia05325
- Actinidia05777
- Actinidia08266
- Actinidia09133
- Actinidia09204
- Actinidia09461
- Actinidia09674
- Actinidia10173
- Actinidia10194
- Actinidia10369
- Actinidia11793
- Actinidia11817
- Actinidia11987
- Actinidia12024
- Actinidia12037
- Actinidia12179
- Actinidia12472
- Actinidia12639
- Actinidia13285
- Actinidia13621
- Actinidia15008
- Actinidia15223
- Actinidia15358
- Actinidia15821
- Actinidia16462
- Actinidia17045
- Actinidia17967
- Actinidia20566
- Actinidia22431
- Actinidia22517
- Actinidia22659
- Actinidia22669
- Actinidia22691
- Actinidia22768
- Actinidia23631
- Actinidia23765
- Actinidia24051
- Actinidia24472
- Actinidia26786
- Actinidia28390
- Actinidia28741
- Actinidia28831
- Actinidia29481
- Actinidia30508
- Actinidia30811
- Actinidia30843
- Actinidia33108
- Actinidia34357
- Actinidia34389
- Actinidia36436
- Actinidia36466
- Actinidia36476
- Actinidia37120
- Actinidia37872
- Actinidia38082
- Actinidia39287

Cell cycle organisation > cell cycle control > cyclin-dependent regulation > cyclin-dependent protein kinase complex (17):
Actinidia22480, Actinidia16519, Actinidia14687, Actinidia20014, Actinidia24153, Actinidia25764, Actinidia16179, Actinidia07191, Actinidia17085, Actinidia25598, Actinidia03687, Actinidia17118, Actinidia30668, Actinidia33252, Actinidia29003, Actinidia20390, Actinidia12281

Cell cycle organisation > cell cycle control > cyclin-dependent regulation > cyclin-dependent protein kinase inhibitor activities (19):
Actinidia00450, Actinidia05322, Actinidia05994, Actinidia06343, Actinidia06715, Actinidia09350, Actinidia11410, Actinidia12960, Actinidia16502, Actinidia20808, Actinidia23945, Actinidia23974, Actinidia24526, Actinidia30079, Actinidia34786, Actinidia35872, Actinidia36500, Actinidia38894, Actinidia39963

Identifier: 13.1.1
Parent bin: Cell cycle organisation > cell cycle control
Child terms with annotated genes: Cell cycle organisation > cell cycle control > cyclin-dependent regulation > cyclin activities (64); Cell cycle organisation > cell cycle control > cyclin-dependent regulation > cyclin-dependent protein kinase complex (17); Cell cycle organisation > cell cycle control > cyclin-dependent regulation > cyclin-dependent protein kinase inhibitor activities (19)
